Glycogen biosynthesis in Chitinasiproducens palmae

Class: Glycan biosynthesis. Proteins placed by automatic annotation (unreviewed entries).

Member: starch synthase (EC 2.4.1.21). Genes: glgA (SAMN05216551_103186, A0A1H2PM79)
  [(1->4)-alpha-D-glucosyl](n) + ADP-alpha-D-glucose = [(1->4)-alpha-D-glucosyl](n+1) + ADP + H(+) [RHEA:18189]
Other members. Genes: glgB (SAMN05216551_103189, A0A1H2PNB3)
